Pathway: Vitamin B6 metabolism - Nitrosotalea devaniterrae
KEGG pathway ndv00750
Organism: Nitrosotalea devaniterrae (Prokaryotes > Archaea > Nitrososphaerota > Nitrosotalea)
Genes are placed on KEGG's reference pathway by orthology. The organism may not use every step.
Class: Metabolism > Metabolism of cofactors and vitamins

Reactions
  D-Ribose 5-phosphate + D-Glyceraldehyde 3-phosphate + L-Glutamine => Pyridoxal phosphate. D-Ribose 5-phosphate + D-Glyceraldehyde 3-phosphate + L-Glutamine <=> Pyridoxal phosphate + L-Glutamate + 3 H2O + Orthophosphate (R10089, EC 4.3.3.6). Catalysed by pyridoxal 5'-phosphate synthase pdxS subunit: pdxS (NDEV_1750); pyridoxal 5'-phosphate synthase pdxT subunit: pdxT (NDEV_1749).
  O-Phospho-4-hydroxy-L-threonine => 4-Hydroxy-L-threonine. O-Phospho-4-hydroxy-L-threonine + H2O <=> 4-Hydroxy-L-threonine + Orthophosphate (R05086, EC 4.2.3.1). Catalysed by threonine synthase: NDEV_1045, thrC (NDEV_1912).

Modules complete in this genome
  Pyridoxal phosphate biosynthesis, R5P + glyceraldehyde-3P + glutamine => pyridoxal-P (M00916)
